Glutathione biosynthesis in Polyporus arcularius HHB13444

Class: Sulfur metabolism. Proteins placed by automatic annotation (unreviewed entries).

Sub-pathway: glutathione from L-cysteine and L-glutamate
Step 1 of 2: glutamate--cysteine ligase (EC 6.3.2.2). Genes: K466DRAFT_584966 (A0A5C3PL92)
  L-cysteine + L-glutamate + ATP = gamma-L-glutamyl-L-cysteine + ADP + phosphate + H(+) [RHEA:13285]
Step 2 of 2: glutathione synthase (EC 6.3.2.3). Genes: K466DRAFT_481316 (A0A5C3PW54)
  gamma-L-glutamyl-L-cysteine + glycine + ATP = glutathione + ADP + phosphate + H(+) [RHEA:13557]
